One subsystem of AGORA2 Bacteroides uniformis ERR2221253, a genome-scale metabolic model of Bacteroides uniformis ERR2221253, version 2.01: 13 reactions and 12 genes.

- ATP + 5-Phospho-alpha-D-ribose 1-diphosphate -> Diphosphate + 1-(5-Phosphoribosyl)-ATP in the cytosol. ATP phosphoribosyltransferase (EC 2.4.2.17), encoded by ERR2221253.contigs.RAST.CDS.3737.
- H2O + 1-(5-Phosphoribosyl)-ATP -> H+ + Diphosphate + 1-(5-Phosphoribosyl)-AMP in the cytosol. phosphoribosyl-ATP pyrophosphatase (EC 3.6.1.31), encoded by ERR2221253.contigs.RAST.CDS.1748 and ERR2221253.contigs.RAST.CDS.1748.
- H2O + 1-(5-Phosphoribosyl)-AMP -> 1-(5-Phosphoribosyl)-5-[(5-phosphoribosylamino)methylideneamino]imidazole-4-carboxamide in the cytosol. phosphoribosyl-AMP cyclohydrolase (EC 3.5.4.19), encoded by ERR2221253.contigs.RAST.CDS.1748 and ERR2221253.contigs.RAST.CDS.1748.
- 1-(5-Phosphoribosyl)-5-[(5-phosphoribosylamino)methylideneamino]imidazole-4-carboxamide <-> 5-[(5-phospho-1-deoxyribulos-1-ylamino)methylideneamino]-1-(5-phosphoribosyl)imidazole-4-carboxamide in the cytosol. 1-(5-phosphoribosyl)-5-[(5-phosphoribosylamino)methylideneamino)imidazole-4-carboxamide isomerase (EC 5.3.1.16), encoded by ERR2221253.contigs.RAST.CDS.1746.
- L-glutamine + 5-[(5-phospho-1-deoxyribulos-1-ylamino)methylideneamino]-1-(5-phosphoribosyl)imidazole-4-carboxamide -> 5-Amino-1-(5-Phospho-D-ribosyl)imidazole-4-carboxamide + D-erythro-1-(Imidazol-4-yl)glycerol 3-phosphate + L-glutamate + H+ in the cytosol. Imidazole-glycerol-3-phosphate synthase (EC 2.4.2.-), encoded by ERR2221253.contigs.RAST.CDS.1745 and ERR2221253.contigs.RAST.CDS.1747.
- D-erythro-1-(Imidazol-4-yl)glycerol 3-phosphate -> H2O + 3-(Imidazol-4-yl)-2-oxopropyl phosphate in the cytosol. imidazoleglycerol-phosphate dehydratase (EC 4.2.1.19), encoded by ERR2221253.contigs.RAST.CDS.3740.
- 2-Oxoglutarate + L-Histidinol phosphate <-> L-glutamate + 3-(Imidazol-4-yl)-2-oxopropyl phosphate in the cytosol. Histidinol-phosphate aminotransferase (EC 2.6.1.9), encoded by ERR2221253.contigs.RAST.CDS.3739 and ERR2221253.contigs.RAST.CDS.2143.
- H2O + L-Histidinol phosphate -> L-Histidinol + phosphate in the cytosol. histidinol-phosphatase (EC 3.1.3.15), encoded by ERR2221253.contigs.RAST.CDS.3740.
- L-Histidinol + NAD+ <-> H+ + L-Histidinal + NADH in the cytosol. L-histidinol:NAD+ oxidoreductase, encoded by ERR2221253.contigs.RAST.CDS.3738.
- H2O + L-Histidinal + NAD+ -> 2 H+ + L-histidine + NADH in the cytosol. L-histidinal:NAD+ oxidoreductase, encoded by ERR2221253.contigs.RAST.CDS.3738.
- L-histidine -> Ammonium + Urocanate in the cytosol. Histidase (EC 4.3.1.3), encoded by ERR2221253.contigs.RAST.CDS.473.
- H2O + Urocanate -> 4-Imidazolone-5-propanoate in the cytosol. Urocanase (EC 4.2.1.49), encoded by ERR2221253.contigs.RAST.CDS.469.
- 4-Imidazolone-5-propanoate + H2O -> N-Formimidoyl-L-glutamate + H+ in the cytosol. Imidazolonepropionase (EC 3.5.2.7), encoded by ERR2221253.contigs.RAST.CDS.471.

Genes: ERR2221253.contigs.RAST.CDS.3737, ERR2221253.contigs.RAST.CDS.473, ERR2221253.contigs.RAST.CDS.3738, ERR2221253.contigs.RAST.CDS.3740, ERR2221253.contigs.RAST.CDS.3739, ERR2221253.contigs.RAST.CDS.2143, ERR2221253.contigs.RAST.CDS.1745, ERR2221253.contigs.RAST.CDS.1747, ERR2221253.contigs.RAST.CDS.471, ERR2221253.contigs.RAST.CDS.1748, ERR2221253.contigs.RAST.CDS.1746, ERR2221253.contigs.RAST.CDS.469

Subsystem: Histidine metabolism